Pathway: Vancomycin resistance - Agrobacterium rubi
KEGG pathway arui01502
Organism: Agrobacterium rubi (Prokaryotes > Bacteria > Alphaproteobacteria > Agrobacterium)
Projected from a reference pathway through KEGG orthologs, so not all of it need apply to this organism.
Class: Human Diseases > Drug resistance: antimicrobial

Genes:
G6M88_03000: D-alanine--D-alanine ligase [K01921; EC 6.3.2.4]
alr (G6M88_12725): alanine racemase [K01775; EC 5.1.1.1]
alr (G6M88_20040): alanine racemase [K01775; EC 5.1.1.1]
G6M88_03040: UDP-N-acetylmuramoylalanyl-D-glutamyl-2,6-diaminopimelate--D-alanyl-D-alanine ligase [K01929; EC 6.3.2.10]
G6M88_03035: phospho-N-acetylmuramoyl-pentapeptide-transferase [K01000; EC 2.7.8.13]
murG (G6M88_03020): undecaprenyldiphospho-muramoylpentapeptide beta-N-acetylglucosaminyltransferase [K02563; EC 2.4.1.227]
